Organism: Paenilisteria rustica. Proteins placed by automatic annotation (unreviewed entries).

Sub-pathway: D-glyceraldehyde 3-phosphate and glycerone phosphate from D-glucose
Step 2 of 4: glucose-6-phosphate isomerase (EC 5.3.1.9). Genes: pgi (HPK16_10345, A0A7W1T7B7)
  alpha-D-glucose 6-phosphate = beta-D-fructose 6-phosphate [RHEA:11816]
Step 3 of 4: 6-phosphofructokinase (EC 2.7.1.11). Genes: pfkA (HPK16_02110, A0A7W1T4B1)
  beta-D-fructose 6-phosphate + ATP = beta-D-fructose 1,6-bisphosphate + ADP + H(+) [RHEA:16109]

Sub-pathway: D-glyceraldehyde 3-phosphate from glycerone phosphate
Step 1 of 1: triose-phosphate isomerase (EC 5.3.1.1). Genes: tpiA (HPK16_13630, A0A7W1T8E1)
  D-glyceraldehyde 3-phosphate = dihydroxyacetone phosphate [RHEA:18585]

Sub-pathway: pyruvate from D-glyceraldehyde 3-phosphate
Step 2 of 5: phosphoglycerate kinase (EC 2.7.2.3). Genes: pgk (HPK16_13635, A0A7W1T8I2)
  (2R)-3-phosphoglycerate + ATP = (2R)-3-phospho-glyceroyl phosphate + ADP [RHEA:14801]
Step 3 of 5: phosphoglycerate mutase (2,3-diphosphoglycerate-dependent) (EC 5.4.2.11); phosphoglycerate mutase (2,3-diphosphoglycerate-independent) (EC 5.4.2.12). Genes: gpmI (HPK16_13625, A0A7W1T8J8), gpmA (HPK16_05875, A0A7W1YFP1)
  (2R)-2-phosphoglycerate = (2R)-3-phosphoglycerate [RHEA:15901]
Step 4 of 5: phosphopyruvate hydratase (EC 4.2.1.11). Genes: eno (HPK16_13620, A0A7W1T8G1)
  (2R)-2-phosphoglycerate = phosphoenolpyruvate + H2O [RHEA:10164]
Step 5 of 5: pyruvate kinase (EC 2.7.1.40). Genes: pyk (HPK16_02115, A0A7W1T430)
  pyruvate + ATP = phosphoenolpyruvate + ADP + H(+) [RHEA:18157]

Pathway: glycolysis (carbohydrate degradation) in Paenilisteria rustica.
